# Histidine metabolism - Crassaminicella thermophila
KEGG pathway crs00340
Organism: Crassaminicella thermophila (Prokaryotes > Bacteria > Clostridia > Crassaminicella)
Derived from the reference map by orthology, which does not show that the pathway is active here.
Class: Metabolism > Amino acid metabolism

Histidine degradation, histidine => N-formiminoglutamate => glutamate (module M00045, complete in this genome):
(1) L-Histidine => Urocanate. L-Histidine <=> Urocanate + Ammonia (R01168, EC 4.3.1.3). Catalysed by histidine ammonia-lyase: hutH (FQB35_01075), hutH (FQB35_12595).
(2) Urocanate => 4-Imidazolone-5-propanoate. 4-Imidazolone-5-propanoate <=> Urocanate + H2O (R02914, EC 4.2.1.49). Catalysed by urocanate hydratase: FQB35_01055, FQB35_12575.
(3) 4-Imidazolone-5-propanoate => N-Formimino-L-glutamate. 4-Imidazolone-5-propanoate + H2O <=> N-Formimino-L-glutamate (R02288, EC 3.5.2.7). Catalysed by imidazolonepropionase: FQB35_01060, FQB35_12565.
(4) N-Formimino-L-glutamate => N-Formyl-L-glutamate. Reaction R02286. No gene is listed for this step.
(5) N-Formyl-L-glutamate => L-Glutamate. Reaction R00525. No gene is listed for this step.
Alternative to steps 4-5: N-Formimino-L-glutamate <=> L-Glutamate. 5-Formiminotetrahydrofolate + L-Glutamate <=> Tetrahydrofolate + N-Formimino-L-glutamate (R02287, EC 2.1.2.5). Catalysed by glutamate formiminotransferase / 5-formyltetrahydrofolate cyclo-ligase: ftcD (FQB35_01070), ftcD (FQB35_12570), ftcD (FQB35_13075).

Histidine biosynthesis, PRPP => histidine (module M00026, partly present):
(1) 5-Phospho-alpha-D-ribose 1-diphosphate <=> 1-(5-Phospho-D-ribosyl)-ATP. 1-(5-Phospho-D-ribosyl)-ATP + Diphosphate <=> ATP + 5-Phospho-alpha-D-ribose 1-diphosphate (R01071, EC 2.4.2.17). Catalysed by ATP phosphoribosyltransferase: FQB35_05740; ATP phosphoribosyltransferase regulatory subunit: hisZ (FQB35_05735).
(2) 1-(5-Phospho-D-ribosyl)-ATP => Phosphoribosyl-AMP. 1-(5-Phospho-D-ribosyl)-ATP + H2O <=> Phosphoribosyl-AMP + Diphosphate (R04035, EC 3.6.1.31). Catalysed by phosphoribosyl-AMP cyclohydrolase / phosphoribosyl-ATP pyrophosphohydrolase: FQB35_05770.
(3) Phosphoribosyl-AMP => 5-(5-Phospho-D-ribosylaminoformimino)-1-(5-phosphoribosyl)-imidazole-4-carboxamide. Phosphoribosyl-AMP + H2O <=> 5-(5-Phospho-D-ribosylaminoformimino)-1-(5-phosphoribosyl)-imidazole-4-carboxamide (R04037, EC 3.5.4.19). Catalysed by phosphoribosyl-AMP cyclohydrolase / phosphoribosyl-ATP pyrophosphohydrolase: FQB35_05770.
(4) 5-(5-Phospho-D-ribosylaminoformimino)-1-(5-phosphoribosyl)-imidazole-4-carboxamide <=> N-(5'-Phospho-D-1'-ribulosylformimino)-5-amino-1-(5''-phospho-D-ribosyl)-4-imidazolecarboxamide (R04640, EC 5.3.1.16). Catalysed by phosphoribosylformimino-5-aminoimidazole carboxamide ribotide isomerase: hisA (FQB35_05760).
(5) N-(5'-Phospho-D-1'-ribulosylformimino)-5-amino-1-(5''-phospho-D-ribosyl)-4-imidazolecarboxamide => D-erythro-1-(Imidazol-4-yl)glycerol 3-phosphate. N-(5'-Phospho-D-1'-ribulosylformimino)-5-amino-1-(5''-phospho-D-ribosyl)-4-imidazolecarboxamide + L-Glutamine <=> D-erythro-1-(Imidazol-4-yl)glycerol 3-phosphate + 1-(5'-Phosphoribosyl)-5-amino-4-imidazolecarboxamide + L-Glutamate (R04558, EC 4.3.2.10). Catalysed by imidazole glycerol-phosphate synthase subunit HisF: hisF (FQB35_05765); imidazole glycerol-phosphate synthase subunit HisH: hisH (FQB35_05755).
(6) D-erythro-1-(Imidazol-4-yl)glycerol 3-phosphate => 3-(Imidazol-4-yl)-2-oxopropyl phosphate. D-erythro-1-(Imidazol-4-yl)glycerol 3-phosphate <=> 3-(Imidazol-4-yl)-2-oxopropyl phosphate + H2O (R03457, EC 4.2.1.19). Catalysed by imidazoleglycerol-phosphate dehydratase: hisB (FQB35_05750).
(7) 3-(Imidazol-4-yl)-2-oxopropyl phosphate <=> L-Histidinol phosphate. L-Histidinol phosphate + 2-Oxoglutarate <=> 3-(Imidazol-4-yl)-2-oxopropyl phosphate + L-Glutamate (R03243, EC 2.6.1.9). Catalysed by histidinol-phosphate aminotransferase: hisC (FQB35_05745).
(8) L-Histidinol phosphate => L-Histidinol. L-Histidinol phosphate + H2O <=> L-Histidinol + Orthophosphate (R03013, EC 3.1.3.15). Catalysed by histidinol-phosphatase (PHP family): FQB35_03075.
(9) L-Histidinol => L-Histidinal. Reaction R03012. No gene is listed for this step.
(10) L-Histidinal => L-Histidine. Reaction R01163. No gene is listed for this step.

Modules complete in this genome:
Histidine degradation, histidine => N-formiminoglutamate => glutamate (M00045)
